Organism: Streptomyces cyaneogriseus subsp. noncyanogenus. Proteins placed by automatic annotation (unreviewed entries).

Member: purine-nucleoside phosphorylase (EC 2.4.2.1). Genes: TU94_13995 (A0A0C5FQZ5)
  a purine D-ribonucleoside + phosphate = a purine nucleobase + alpha-D-ribose 1-phosphate [RHEA:19805]
Member: purine-nucleoside phosphorylase (EC 2.4.2.1). Genes: TU94_20575 (A0A0C5G5P8)
  a purine 2'-deoxy-D-ribonucleoside + phosphate = a purine nucleobase + 2-deoxy-alpha-D-ribose 1-phosphate [RHEA:36431]

Pathway: purine nucleoside salvage (purine metabolism) in Streptomyces cyaneogriseus subsp. noncyanogenus.
